Glycolysis in Pasteurella multocida subsp. multocida str. Pm70

Class: Carbohydrate degradation. Proteins placed by automatic annotation (unreviewed entries).

Sub-pathway: D-glyceraldehyde 3-phosphate and glycerone phosphate from D-glucose
Step 4 of 4: fructose-bisphosphate aldolase (EC 4.1.2.13). Genes: fba (PM1861, Q9CJX8)
  beta-D-fructose 1,6-bisphosphate = D-glyceraldehyde 3-phosphate + dihydroxyacetone phosphate [RHEA:14729]

Sub-pathway: D-glyceraldehyde 3-phosphate from glycerone phosphate
Step 1 of 1: triose-phosphate isomerase (EC 5.3.1.1). Genes: tpiA_2 (PM1640, Q9CKH8)
  D-glyceraldehyde 3-phosphate = dihydroxyacetone phosphate [RHEA:18585]

Sub-pathway: pyruvate from D-glyceraldehyde 3-phosphate
Step 5 of 5: pyruvate kinase (EC 2.7.1.40). Genes: pykA (PM0653, Q9CMZ7)
  pyruvate + ATP = phosphoenolpyruvate + ADP + H(+) [RHEA:18157]
